Carbohydrate-active enzymes of one genome, by CAZy family (locus or protein name [GenBank protein]).
Glycoside Hydrolases (GH) in 1 proteins; GlycosylTransferases (GT) in 4 proteins; Carbohydrate Esterases (CE) in 1 proteins

GHnc (1): NMD99_00950 [WMT84626.1]
GT2 (1): NMD99_07015 [WMT84339.1]
GT4 (1): NMD99_02710 [WMT84910.1]
GT119 (2): NMD99_06480 (RodA) [WMT84253.1]; NMD99_01015 [WMT84636.1]
CE4 (1): NMD99_05055 [WMT84027.1]

Together, these records describe Wolbachia endosymbiont of Listronotus oregonensis isolate LiOr_01.